DNA replication in Flavobacterium aquatile LMG 4008 = ATCC 11947

Class: Genetic information processing. Proteins placed by automatic annotation (unreviewed entries).

Member: ribonucleoside-diphosphate reductase (EC 1.17.4.1). Genes: LG45_05485 (A0A095SXP4)
  a 2'-deoxyribonucleoside 5'-diphosphate + [thioredoxin]-disulfide + H2O = a ribonucleoside 5'-diphosphate + [thioredoxin]-dithiol [RHEA:23252]
Other members. Genes: LG45_05490 (A0A095V2Q5)
